Lipopolysaccharide biosynthesis in Ehrlichia japonica
Subsystem of KBase model GCF_000632845.1, a genome-scale metabolic model of Ehrlichia japonica. It holds 18 reactions.
The model file names no subsystems; reactions are grouped by the subsystem or pathway that their identifiers have in BiGG, VMH, KEGG or MetaCyc, so a group may be only a fragment of its pathway.

reaction | equation | compartment | EC | gene rule | PMID
D-glycero-beta-D-manno-heptose-7-phosphate aldose-ketose-isomerase | Sedoheptulose7-phosphate => D-Glycero-D-manno-heptose7-phosphate | cytosol | 5.3.1.28 | - | -
ATP:D-glycero-beta-D-manno-heptose 7-phosphate 1-phosphotransferase | ATP + D-Glycero-D-manno-heptose7-phosphate => ADP + H+ + D-Glycero-D-manno-heptose1-7-bisphosphate | cytosol | 2.7.1.167 | - | -
D-glycero-beta-D-manno-heptose 1,7-bisphosphate 7-phosphohydrolase | H2O + D-Glycero-D-manno-heptose1-7-bisphosphate => Phosphate + D-Glycero-D-manno-heptose1-phosphate | cytosol | 3.1.3.82 | - | -
ATP:D-glycero-beta-D-manno-heptose 1-phosphate adenylyltransferase | ATP + D-Glycero-D-manno-heptose1-phosphate => PPi + ADP-D-glycero-D-manno-heptose | cytosol | 2.7.7.70 | - | -
ADP-D-glycero-D-manno-heptose 6-epimerase | ADP-D-glycero-D-manno-heptose => ADP-L-glycero-D-manno-heptose | cytosol | 5.1.3.20 | - | -
(R)-3-Hydroxytetradecanoly-[acyl-carrier-protein]:UDP-N-acetyl-glucosamine 3-O-(3-hydroxytetradecanoyl)transferase | UDP-N-acetylglucosamine + H+ + HMA => UDP-3-O-(beta-hydroxymyristoyl)-N-acetylglucosamine + ACP | cytosol | 2.3.1.129 | - | -
UDP-3-O-[(3R)-3-hydroxymyristoyl]-N-acetylglucosamine amidohydrolase | H2O + UDP-3-O-(beta-hydroxymyristoyl)-N-acetylglucosamine => Acetate + UDP-3-O-(beta-hydroxymyristoyl)-D-glucosamine | cytosol | 3.5.1.108 | - | -
(3R)-3-hydroxymyristoyl-[acyl-carrier protein]:UDP-3-O-[(3R)-3-hydroxymyristoyl]-alpha-D-glucosamine N-acetyltransferase | UDP-3-O-(beta-hydroxymyristoyl)-D-glucosamine + HMA => UDP-2,3-bis(3-hydroxytetradecanoyl)glucosamine + ACP | cytosol | 2.3.1.191 | - | -
UDP-2,3-bis[(3R)-3-hydroxymyristoyl]-alpha-D-glucosamine 2,3-bis[(3R)-3-hydroxymyristoyl]-beta-D-glucosaminyl 1-phosphate phosphohydrolase | H2O + UDP-2,3-bis(3-hydroxytetradecanoyl)glucosamine => 2 H+ + UMP + Lipid X | cytosol | 3.6.1.54 | - | -
UDP-2,3-bis(3-hydroxytetradecanoyl)glucosamine:2,3-bis-(3-hydroxytetradecanoyl)-alpha-D-glucosaminyl-1-phosphate 2,3-bis(3-hydroxytetradecanoyl)-glucosaminyltransferase | UDP-2,3-bis(3-hydroxytetradecanoyl)glucosamine + Lipid X => UDP + Lipid A disaccharide | cytosol | 2.4.1.182 | - | -
ATP:2,3,2',3'-tetrakis(3-hydroxytetradecanoyl)-D-glucosaminyl-beta-D-1,6-glucosaminyl-alpha-phosphate 4-O'-phosphotransferase | ATP + Lipid A disaccharide => ADP + H+ + Lipid IV(A) | cytosol | 2.7.1.130 | - | -
CMP-3-deoxy-D-manno-oct-2-ulosonate:lipid IVA 3-deoxy-D-manno-oct-2-ulosonate transferase | CMP-KDO + Lipid IV(A) => CMP + H+ + KDO-lipid IV(A) | cytosol | 2.4.99.12 | - | -
CMP-3-deoxy-D-manno-oct-2-ulosonate:(KDO)-lipid IVA 3-deoxy-D-manno-oct-2-ulosonate transferase | CMP-KDO + KDO-lipid IV(A) => CMP + H+ + kdo2-lipid iva | cytosol | 2.4.99.13 | - | -
Endotoxin Synthesis (lauroyl transferase) | kdo2-lipid iva + Dodecanoyl-ACP => Lauroyl-KDO2-lipid IV(A) + ACP | cytosol | 2.3.1.-, 2.3.1.241 | - | -
Endotoxin Synthesis (myristoyl transferase) | Lauroyl-KDO2-lipid IV(A) + Myristoyl-ACP => kdo2-lipid a + ACP | cytosol | 2.3.1.- | - | -
phosphoenolpyruvate:D-arabinose-5-phosphate C-(1-carboxyvinyl)transferase (phosphate-hydrolysing, 2-carboxy-2-oxoethyl-forming) | H2O + Phosphoenolpyruvate + D-Arabinose5-phosphate => Phosphate + 3-Deoxy-D-manno-octulosonate8-phosphate | cytosol | 2.5.1.55, 4.1.2.16 | - | -
3-Deoxy-D-manno-octulosonate-8-phosphate 8-phosphohydrolase | H2O + 3-Deoxy-D-manno-octulosonate8-phosphate => Phosphate + KDO | cytosol | 3.1.3.45 | - | -
CTP:3-deoxy-D-manno-octulosonate cytidylyltransferase | CTP + KDO => PPi + H+ + CMP-KDO | cytosol | 2.7.7.38 | - | -